One subsystem of AGORA2 Streptococcus parauberis KRS 02109, a genome-scale metabolic model of Streptococcus parauberis KRS 02109, version 2.01: 33 reactions and 68 genes.

1. 6-phospho-beta-glucosidase, EC 3.2.1.86
   Water + Salicin 6-phosphate → 2-(Hydroxymethyl)phenol + D-Glucose 6-phosphate  (cytosol)
   Genes: SPJ2_RS03265 or SPJ2_RS03005 or WP_003103451.1 or WP_003107672.1 or SPJ2_RS02725 or SPJ2_RS02870 or SPJ2_RS02890 or WP_003106850.1 or SPJ2_RS03150 or WP_003107660.1 or SPJ2_RS08525 or WP_003106788.1 or WP_003106762.1 or WP_003106786.1 or SPJ2_RS08585 or SPJ2_RS02855 or WP_003106329.1 or SPJ2_RS00760 or WP_003105623.1 or WP_003106877.1

2. alpha-D-Glucose 6-phosphate ketol-isomerase, EC 5.3.1.9
   D-Glucose 6-phosphate ⇌ beta-D-glucose 6-phosphate  (cytosol)
   Genes: SPJ2_RS09175 or WP_003107789.1

3. beta-D-Glucose 6-phosphate ketol-isomerase, EC 5.3.1.9
   beta-D-glucose 6-phosphate ⇌ D-Fructose 6-phosphate  (cytosol)
   Genes: SPJ2_RS09175 or WP_003107789.1

4. Phosphofructokinase, EC 2.7.1.11
   ATP + D-Fructose 6-phosphate → ADP + D-Fructose 1,6-bisphosphate + proton  (cytosol)
   Genes: 1207544.3.778_22.peg

5. Fructose-Bisphosphate Aldolase, EC 4.1.2.13
   D-Fructose 1,6-bisphosphate ⇌ Dihydroxyacetone phosphate + Glyceraldehyde 3-phosphate  (cytosol)
   Genes: 1207544.3.1196_5.peg

6. Triose-Phosphate Isomerase, EC 5.3.1.1
   Dihydroxyacetone phosphate ⇌ Glyceraldehyde 3-phosphate  (cytosol)
   Genes: 1207544.3.258_45.peg

7. glyceraldehyde-3-phosphate dehydrogenase (NADP+) irreversible
   Glyceraldehyde 3-phosphate + Water + Nicotinamide adenine dinucleotide phosphate → 3-Phospho-D-glycerate + 2 proton + Nicotinamide adenine dinucleotide phosphate - reduced  (cytosol)
   Genes: SPJ2_RS04820

8. Phosphoglycerate Kinase, EC 2.7.2.3
   3-Phospho-D-glycerate + ATP ⇌ 3-Phospho-D-glyceroyl phosphate + ADP  (cytosol)
   Genes: 1207544.3.1781_30.peg

9. Glyceraldehyde-3-Phosphate Dehydrogenase, EC 1.2.1.12, 1.2.1.59
   Glyceraldehyde 3-phosphate + Nicotinamide adenine dinucleotide + hydrogenphosphate ⇌ 3-Phospho-D-glyceroyl phosphate + proton + Nicotinamide adenine dinucleotide - reduced  (cytosol)
   Genes: 1207544.3.1782_11.peg

10. D-Glyceraldehyde-3-phosphate:NADP+ oxidoreductase(phosphorylating), EC 1.2.1.13, 1.2.1.59
   Glyceraldehyde 3-phosphate + Nicotinamide adenine dinucleotide phosphate + hydrogenphosphate ⇌ 3-Phospho-D-glyceroyl phosphate + proton + Nicotinamide adenine dinucleotide phosphate - reduced  (cytosol)
   Genes: 1207544.3.984_12.peg

11. Phosphoglycerate Mutase, EC 5.4.2.1, 5.4.2.11, 5.4.2.12
   D-Glycerate 2-phosphate ⇌ 3-Phospho-D-glycerate  (cytosol)
   Genes: 1207544.3.1031_33.peg

12. Fructose-Bisphosphatase, EC 3.1.3.11
   D-Fructose 1,6-bisphosphate + Water → D-Fructose 6-phosphate + hydrogenphosphate  (cytosol)
   Genes: 1207544.3.271_9.peg

13. Glucose-6-Phosphate Isomerase, EC 5.3.1.9
   D-Glucose 6-phosphate ⇌ D-Fructose 6-phosphate  (cytosol)
   Genes: 1207544.3.1853_27.peg

14. phosphoglucomutase, EC 5.4.2.2
   beta D-Glucose 1-phosphate ⇌ beta-D-glucose 6-phosphate  (cytosol)
   Genes: (SPJ2_RS01335 or WP_003106419.1) or (WP_003106419.1 or SPJ2_RS01335)

15. Phosphoglucomutase, EC 5.4.2.2, 5.4.2.5, 5.4.2.8
   D-Glucose 1-phosphate ⇌ D-Glucose 6-phosphate  (cytosol)
   Genes: (WP_003106941.1 or SPJ2_RS03535) or (SPJ2_RS01335 or WP_003106419.1)

16. Salicin 6 phosphate glucohydrolase, EC 3.2.1.86
   Water + Salicin 6-phosphate → 2-(Hydroxymethyl)phenol + beta-D-glucose 6-phosphate  (cytosol)
   Genes: (SPJ2_RS08585 or SPJ2_RS02855 or SPJ2_RS00760 or WP_003106329.1 or WP_003105623.1 or WP_003106877.1 or WP_003106850.1 or SPJ2_RS03150 or WP_003107660.1 or SPJ2_RS08525 or WP_003106788.1 or WP_003106762.1 or WP_003106786.1 or SPJ2_RS02725 or SPJ2_RS02870 or SPJ2_RS02890 or SPJ2_RS03005 or SPJ2_RS03265 or WP_003103451.1 or WP_003107672.1) or (SPJ2_RS02725 or SPJ2_RS02870 or SPJ2_RS02890 or WP_003107672.1 or WP_003103451.1 or SPJ2_RS03265 or SPJ2_RS03005 or SPJ2_RS08585 or WP_003106877.1 or WP_003105623.1 or WP_003106329.1 or SPJ2_RS02855 or SPJ2_RS00760 or SPJ2_RS08525 or WP_003107660.1 or SPJ2_RS03150 or WP_003106850.1 or WP_003106786.1 or WP_003106788.1 or WP_003106762.1)

17. Arbutin 6-phosphate glucohydrolase, EC 3.2.1.86
   Arbutin 6-phosphate + Water → D-Glucose 6-phosphate + Hydroquinone  (cytosol)
   Genes: SPJ2_RS03005 or SPJ2_RS03265 or WP_003103451.1 or WP_003107672.1 or SPJ2_RS02890 or SPJ2_RS02725 or SPJ2_RS02870 or WP_003106762.1 or WP_003106786.1 or WP_003106788.1 or SPJ2_RS03150 or WP_003106850.1 or WP_003107660.1 or SPJ2_RS08525 or SPJ2_RS00760 or SPJ2_RS02855 or WP_003106329.1 or WP_003105623.1 or WP_003106877.1 or SPJ2_RS08585

18. Arbutin 6-phosphate glucohydrolase, EC 3.2.1.86
   Arbutin 6-phosphate + Water → beta-D-glucose 6-phosphate + Hydroquinone  (cytosol)
   Genes: (SPJ2_RS02725 or SPJ2_RS02870 or SPJ2_RS02890 or SPJ2_RS03265 or SPJ2_RS03005 or WP_003103451.1 or WP_003107672.1 or SPJ2_RS08585 or SPJ2_RS02855 or WP_003106329.1 or SPJ2_RS00760 or WP_003105623.1 or WP_003106877.1 or SPJ2_RS03150 or WP_003106850.1 or WP_003107660.1 or SPJ2_RS08525 or WP_003106762.1 or WP_003106788.1 or WP_003106786.1) or (SPJ2_RS02890 or SPJ2_RS02725 or SPJ2_RS02870 or SPJ2_RS03265 or SPJ2_RS03005 or WP_003107672.1 or WP_003103451.1 or SPJ2_RS00760 or WP_003106329.1 or SPJ2_RS02855 or WP_003106877.1 or WP_003105623.1 or SPJ2_RS08585 or WP_003106788.1 or WP_003106786.1 or WP_003106762.1 or WP_003107660.1 or SPJ2_RS03150 or WP_003106850.1 or SPJ2_RS08525)

19. Acetyl Coenzyme A Synthetase, EC 6.2.1.1
   Acetate + ATP + Coenzyme A → Acetyl-CoA + AMP + Diphosphate  (cytosol)

20. pyruvate dehydrogenase (dihydrolipoamide) reversible, EC 2.3.1.12
   S-Acetyldihydrolipoamide + Coenzyme A ⇌ Acetyl-CoA + dihydrolipoamide  (cytosol)
   Genes: SPJ2_RS04295

21. pyruvate dehydrogenase (dihydrolipoamide dehydrogenase), EC 1.8.1.4
   dihydrolipoamide + Nicotinamide adenine dinucleotide → proton + lipoamide + Nicotinamide adenine dinucleotide - reduced  (cytosol)
   Genes: SPJ2_RS03445 or WP_003106921.1 or SPJ2_RS04290

22. alpha-D-Hexose 1-phosphate 1,6-phosphomutase
   alpha-D-Hexose 1-phosphate ⇌ alpha-D-Hexose 6-phosphate  (cytosol)
   Genes: SPJ2_RS01335 or WP_003106419.1

23. alcohol dehydrogenase (ethanol), EC 1.1.1.1, 1.1.1.71
   Ethanol + Nicotinamide adenine dinucleotide ⇌ Acetaldehyde + proton + Nicotinamide adenine dinucleotide - reduced  (cytosol)
   Genes: (SPJ2_RS04155 or SPJ2_RS06950 or SPJ2_RS07290) or (SPJ2_RS07290 or SPJ2_RS06950 or SPJ2_RS04155)

24. 6-phospho-beta-glucosidase, EC 3.2.1.86
   6-Phospho-beta-D-glucosyl-(1,4)-D-glucose + Water → D-Glucose 6-phosphate + D-glucose  (cytosol)
   Genes: (SPJ2_RS00760 or SPJ2_RS02855 or WP_003106329.1 or WP_003106877.1 or WP_003105623.1 or SPJ2_RS08585 or WP_003106788.1 or WP_003106762.1 or WP_003106786.1 or WP_003107660.1 or SPJ2_RS03150 or WP_003106850.1 or SPJ2_RS08525 or SPJ2_RS02890 or SPJ2_RS02725 or SPJ2_RS02870 or SPJ2_RS03005 or SPJ2_RS03265 or WP_003107672.1 or WP_003103451.1) or (WP_003106877.1 or WP_003105623.1 or SPJ2_RS02855 or SPJ2_RS00760 or WP_003106329.1 or SPJ2_RS08585 or WP_003106788.1 or WP_003106786.1 or WP_003106762.1 or SPJ2_RS08525 or WP_003107660.1 or WP_003106850.1 or SPJ2_RS03150 or SPJ2_RS02890 or SPJ2_RS02725 or SPJ2_RS02870 or WP_003107672.1 or WP_003103451.1 or SPJ2_RS03265 or SPJ2_RS03005)

25. Hexokinase (D-Glucose:ATP), EC 2.7.1.1, 2.7.1.2
   ATP + D-glucose → ADP + D-Glucose 6-phosphate + proton  (cytosol)
   Genes: SPJ2_RS05240 or WP_003107320.1

26. Enolase, EC 4.2.1.11
   D-Glycerate 2-phosphate ⇌ Water + Phosphoenolpyruvate  (cytosol)
   Genes: 1207544.3.315_3.peg

27. Pyruvate Kinase, EC 2.7.1.40
   ADP + proton + Phosphoenolpyruvate → ATP + Pyruvate  (cytosol)
   Genes: 1207544.3.777_36.peg

28. L-Lactate Dehydrogenase, EC 1.1.1.27
   L-lactate + Nicotinamide adenine dinucleotide ⇌ proton + Nicotinamide adenine dinucleotide - reduced + Pyruvate  (cytosol)
   Genes: (SPJ2_RS03085 or WP_003104251.1) or (WP_003104251.1 or SPJ2_RS03085)

29. Pyruvate,phosphate dikinase., EC 2.7.9.1
   ATP + hydrogenphosphate + Pyruvate → AMP + proton + Phosphoenolpyruvate + Diphosphate  (cytosol)
   Genes: WP_003107589.1 or SPJ2_RS08075

30. fructose-1-phosphate kinase, EC 2.7.1.56
   ATP + D-Fructose 1-phosphate → ADP + D-Fructose 1,6-bisphosphate + proton  (cytosol)
   Genes: ((WP_003106735.1 or WP_003106596.1 or SPJ2_RS02135 or SPJ2_RS02625) and (WP_037621920.1 or SPJ2_RS01425 or WP_003106741.1 or SPJ2_RS02655 or SPJ2_RS02625)) or (WP_004235285.1 or SPJ2_RS06235)

31. glucose-1-phosphate adenylyltransferase, EC 2.7.7.27
   ATP + D-Glucose 1-phosphate + proton → ADP alpha-D-glucoside(2-) + Diphosphate  (cytosol)
   Genes: (WP_003104625.1 or SPJ2_RS01685) and SPJ2_RS01690

32. ATPD-glucose 6-phosphotransferase, EC 2.7.1.1
   ATP + beta D-glucose → ADP + beta-D-glucose 6-phosphate + proton  (cytosol)
   Genes: SPJ2_RS05240 or WP_003107320.1

33. Phosphofructokinase, EC 2.7.1.11
   ATP + D-Tagatose 6-phosphate → ADP + proton + D-Tagatose 1,6-biphosphate  (cytosol)
   Genes: ((WP_003106735.1 or WP_003106596.1 or SPJ2_RS02135 or SPJ2_RS02625) and (WP_037621920.1 or SPJ2_RS01425 or WP_003106741.1 or SPJ2_RS02625 or SPJ2_RS02655)) or (SPJ2_RS03810 or WP_003103695.1) or SPJ2_RS06755 or WP_004347189.1 or (SPJ2_RS06235 or WP_004235285.1)

Genes: SPJ2_RS03265, SPJ2_RS03005, WP_003103451.1, WP_003107672.1, SPJ2_RS02725, SPJ2_RS02870, SPJ2_RS02890, WP_003106850.1, SPJ2_RS03150, WP_003107660.1, SPJ2_RS08525, WP_003106788.1, WP_003106762.1, WP_003106786.1, SPJ2_RS08585, SPJ2_RS02855, WP_003106329.1, SPJ2_RS00760, WP_003105623.1, WP_003106877.1, SPJ2_RS01335, WP_003106419.1, SPJ2_RS04155, SPJ2_RS06950, SPJ2_RS07290, SPJ2_RS04820, 1207544.3.315_3.peg, 1207544.3.1196_5.peg, 1207544.3.271_9.peg, WP_003106735.1, WP_003106596.1, SPJ2_RS02135, SPJ2_RS02625, WP_037621920.1, SPJ2_RS01425, WP_003106741.1, SPJ2_RS02655, WP_004235285.1, SPJ2_RS06235, SPJ2_RS09175, WP_003107789.1, 1207544.3.1782_11.peg, 1207544.3.984_12.peg, WP_003104625.1, SPJ2_RS01685, SPJ2_RS01690, SPJ2_RS05240, WP_003107320.1, SPJ2_RS03085, WP_003104251.1, SPJ2_RS04295, SPJ2_RS03445, WP_003106921.1, SPJ2_RS04290, 1207544.3.778_22.peg, SPJ2_RS03810, WP_003103695.1, SPJ2_RS06755, WP_004347189.1, 1207544.3.1853_27.peg, 1207544.3.1781_30.peg, 1207544.3.1031_33.peg, WP_003106941.1, SPJ2_RS03535, WP_003107589.1, SPJ2_RS08075, 1207544.3.777_36.peg, 1207544.3.258_45.peg

Subsystem: Glycolysis/gluconeogenesis